A KEGG organism pathway
Organism: Echinicola vietnamensis (Prokaryotes > Bacteria > Bacteroidota > Echinicola)
Genes are placed on KEGG's reference pathway by orthology. The organism may not use every step.

Reactions:
  ADP-glucose => Amylose. ADP-glucose + Amylose <=> ADP + Amylose (R02421, EC 2.4.1.21). Catalysed by starch synthase: Echvi_1526.
  D-Glucose 1-phosphate <=> D-Glucose 6-phosphate (R08639, EC 5.4.2.2). Catalysed by phosphoglucomutase: Echvi_2982.
  D-Glucose => D-Glucose 6-phosphate. ATP + D-Glucose <=> ADP + D-Glucose 6-phosphate (R00299, EC 2.7.1.2). Catalysed by glucokinase: Echvi_3311, Echvi_3420, Echvi_3894.
  D-Glucose 6-phosphate <=> D-Fructose 6-phosphate (R00771, EC 5.3.1.9). Catalysed by glucose-6-phosphate isomerase: Echvi_4036.
  UDP-glucose + D-Glucose 6-phosphate => alpha,alpha'-Trehalose 6-phosphate. UDP-glucose + alpha-D-Glucose 6-phosphate <=> UDP + alpha,alpha'-Trehalose 6-phosphate (R02737, EC 2.4.1.15). Catalysed by trehalose 6-phosphate synthase/phosphatase: Echvi_2021.
  alpha,alpha'-Trehalose 6-phosphate => alpha,alpha-Trehalose. alpha,alpha'-Trehalose 6-phosphate + H2O <=> alpha,alpha-Trehalose + Orthophosphate (R02778, EC 3.1.3.12). Catalysed by trehalose 6-phosphate synthase/phosphatase: Echvi_2021.
  Cellobiose => D-Glucose. Cellobiose + H2O <=> 2 D-Glucose (R00306, EC 3.2.1.21). Catalysed by beta-glucosidase: Echvi_0398, Echvi_2491, Echvi_2675.
  Cellulose => Cellodextrin. Cellulose + H2O <=> Cellulose + Cellodextrin (R11307, EC 3.2.1.4). Catalysed by endoglucanase: Echvi_0403, Echvi_1163, Echvi_1632, Echvi_1856, Echvi_2037, Echvi_3748.
  Cellodextrin => Cellobiose + D-Glucose. Cellodextrin + (n-2) H2O <=> (n-2) D-Glucose + Cellobiose (R02887, EC 3.2.1.21). Catalysed by beta-glucosidase: Echvi_0398, Echvi_2491, Echvi_2675.
  Cellodextrin <=> Cellobiose (R11308, EC 3.2.1.4). Catalysed by endoglucanase: Echvi_0403, Echvi_1163, Echvi_1632, Echvi_1856, Echvi_2037, Echvi_3748.
  Starch <=> Dextrin + Maltose (R02112, EC 3.2.1.1). Catalysed by alpha-amylase: Echvi_2850; alpha-amylase: Echvi_0753.
  Maltose => D-Glucose. Maltose + H2O <=> 2 D-Glucose (R00028, EC 3.2.1.20). Catalysed by alpha-glucosidase: Echvi_1571, Echvi_2842.
  Maltodextrin => Maltose. Maltodextrin + H2O <=> Maltose (R11262, EC 3.2.1.1). Catalysed by alpha-amylase: Echvi_2850; alpha-amylase: Echvi_0753.
  Sucrose => D-Glucose + D-Fructose. Sucrose + H2O <=> D-Fructose + D-Glucose (R00801, EC 3.2.1.20). Catalysed by alpha-glucosidase: Echvi_1571, Echvi_2842.
  D-Fructose => D-Fructose 6-phosphate. ATP + D-Fructose <=> ADP + D-Fructose 6-phosphate (R00760, EC 2.7.1.4). Catalysed by fructokinase: Echvi_2804.
  beta-D-Glucoside => D-Glucose. beta-D-Glucoside + H2O <=> D-Glucose + ROH (R03527, EC 3.2.1.21). Catalysed by beta-glucosidase: Echvi_0398, Echvi_2491, Echvi_2675.

Name of this pathway: Starch and sucrose metabolism - Echinicola vietnamensis
KEGG pathway evi00500
Class: Metabolism > Carbohydrate metabolism
